Pathway: Tryptophan metabolism - Andrographis paniculata
KEGG pathway apan00380
Organism: Andrographis paniculata (Eukaryotes > Plants > Eudicots > Acanthus family)
The steps and any description are KEGG's general ones. This genome's genes are matched to them by orthology.
Class: Metabolism > Amino acid metabolism

[Melatonin biosynthesis, plants, tryptophan => serotonin => melatonin (module M00936, partly present)]
(1) L-Tryptophan => Tryptamine. L-Tryptophan <=> Tryptamine + CO2 (R00685, EC 4.1.1.105, 4.1.1.28). Catalysed by aromatic-L-amino-acid/L-tryptophan decarboxylase: 127247165, 127249458, 127259200.
(2) Tryptamine => Serotonin. Reaction R12659. No gene is listed for this step.
(3) Serotonin => N-Acetylserotonin. Acetyl-CoA + Serotonin <=> CoA + N-Acetylserotonin (R02911, EC 2.3.1.87). Catalysed by aralkylamine N-acetyltransferase: 127251634, 127261644.
(4) N-Acetylserotonin => Melatonin. S-Adenosyl-L-methionine + N-Acetylserotonin <=> S-Adenosyl-L-homocysteine + Melatonin (R03130, EC 2.1.1.4). Catalysed by caffeic acid 3-O-methyltransferase / acetylserotonin O-methyltransferase / flavone 3'-O-methyltransferase: 127246917, 127256425; acetylserotonin O-methyltransferase, plant: 127252345, 127264906, 127265133, 127265230, 127265479, 127265695, 127265766, 127265802, 127265846, 127265863.

[Further reactions]
5-Hydroxy-L-tryptophan => Serotonin. 5-Hydroxy-L-tryptophan <=> Serotonin + CO2 (R02701, EC 4.1.1.28). Catalysed by aromatic-L-amino-acid/L-tryptophan decarboxylase: 127247165, 127249458, 127259200.
3-Hydroxyanthranilate => Cinnavalininate. 2 3-Hydroxyanthranilate + 4 Oxygen <=> Cinnavalininate + 2 Superoxide + 2 Hydrogen peroxide + 2 H+ (R02670, EC 1.11.1.6). Catalysed by catalase: 127248346, 127248349, 127256987.
Indole-3-acetate => 2-Oxoindole-3-acetate. Indole-3-acetate + 2-Oxoglutarate + Oxygen <=> 2-Oxoindole-3-acetate + Succinate + CO2 (R12501, EC 1.14.11.-). Catalysed by 2-oxoglutarate-dependent dioxygenase: 127241958, 127242266, 127254645.
Indole-3-acetaldehyde => Indole-3-acetate. Indole-3-acetaldehyde + NAD+ + H2O <=> Indole-3-acetate + NADH + H+ (R02678, EC 1.2.1.3). Catalysed by aldehyde dehydrogenase (NAD+): 127242822, 127246638, 127248543, 127248550, 127249101, 127255186, 127257148, 127259134, 127261724; aldehyde dehydrogenase family 7 member A1: 127240224.
Indolepyruvate => Indole-3-acetate. Indolepyruvate + NADPH + H+ + Oxygen <=> Indole-3-acetate + NADP+ + H2O + CO2 (R10181, EC 1.14.13.168). Catalysed by indole-3-pyruvate monooxygenase: 127242846, 127242859, 127243554, 127246577, 127246956, 127249301, 127250420, 127250527, 127255385, 127256013, 127258687, 127259704, 127265412, 127265455.
Indolepyruvate => L-Tryptophan. L-Methionine + Indolepyruvate <=> 4-Methylthio-2-oxobutanoic acid + L-Tryptophan (R12055, EC 2.6.1.-). Catalysed by aromatic aminotransferase: 127243598.
(Indol-3-yl)acetamide => Indole-3-acetate. (Indol-3-yl)acetamide + H2O <=> Indole-3-acetate + Ammonia (R03096, EC 3.5.1.4). Catalysed by amidase: 127244948, 127253297, 127261947.
Indolylmethylthiohydroximate => Indolylmethyl-desulfoglucosinolate. Indolylmethylthiohydroximate + UDP-glucose <=> Indolylmethyl-desulfoglucosinolate + UDP (R08164, EC 2.4.1.195). Catalysed by N-hydroxythioamide S-beta-glucosyltransferase: 127245540, 127253537.
L-Tryptophan => Indolepyruvate. L-Tryptophan + Pyruvate <=> Indolepyruvate + L-Alanine (R10180, EC 2.6.1.99). Catalysed by L-tryptophan---pyruvate aminotransferase: 127241180, 127241701, 127241702, 127246153, 127255147, 127262685.
2-Oxoadipate => Glutaryl-CoA. 2-Oxoadipate + CoA + NAD+ <=> Glutaryl-CoA + CO2 + NADH + H+ (R01933, EC 1.2.1.-). Catalysed by dihydrolipoyl dehydrogenase: 127250125, 127250682, 127261244; 2-oxoglutarate dehydrogenase E2 component (dihydrolipoamide succinyltransferase): 127251868, 127264968.
Crotonoyl-CoA => (S)-3-Hydroxybutanoyl-CoA. (S)-3-Hydroxybutanoyl-CoA <=> Crotonoyl-CoA + H2O (R03026, EC 4.2.1.17). Catalysed by enoyl-CoA hydratase: 127249103.
Acetoacetyl-CoA => Acetyl-CoA. 2 Acetyl-CoA <=> CoA + Acetoacetyl-CoA (R00238, EC 2.3.1.9). Catalysed by acetyl-CoA C-acetyltransferase: 127247512, 127247588.
5-Hydroxykynurenine => 5-Hydroxykynurenamine. 5-Hydroxykynurenamine + CO2 <=> 5-Hydroxykynurenine (R04909, EC 4.1.1.28). Catalysed by aromatic-L-amino-acid/L-tryptophan decarboxylase: 127247165, 127249458, 127259200.
5-Hydroxyindoleacetaldehyde => 5-Hydroxyindoleacetate. 5-Hydroxyindoleacetaldehyde + NAD+ + H2O <=> 5-Hydroxyindoleacetate + H+ + NADH (R04903, EC 1.2.1.3). Catalysed by aldehyde dehydrogenase (NAD+): 127242822, 127246638, 127248543, 127248550, 127249101, 127255186, 127257148, 127259134, 127261724; aldehyde dehydrogenase family 7 member A1: 127240224.
